Alzheimer disease - Prionailurus bengalensis (leopard cat)
KEGG pathway pbg05010
Organism: Prionailurus bengalensis (leopard cat) (Eukaryotes > Animals > Mammals > Carnivora)
The steps and any description are KEGG's general ones. This genome's genes are matched to them by orthology.
Class: Human Diseases > Neurodegenerative disease

[Interactions and regulation (reference wiring, genes placed by orthology)]
* APP binds NAE1 and APBB1.
* APP inhibits GAPDH group (GAPDH, 122467967 [GAPDH], 122475660 [GAPDH], 122479554 [GAPDH], 122492609 [GAPDH], 122493254 [GAPDH], 122496005 [GAPDH]).
* MAPT inhibits ND1 group (ND1, ND2, ND3, ND4, ND4L, ND5, ND6, NDUFV1, NDUFV2, NDUFV3, NDUFA1, NDUFA2, NDUFA3, COXFA4L2, COXFA4, NDUFA5, NDUFA6, NDUFA7, NDUFA8, NDUFA9, NDUFA10, NDUFAB1, NDUFA11, NDUFA12, NDUFA13, NDUFB2, NDUFB3, NDUFB4, NDUFB5, NDUFB6, NDUFB7, NDUFB8, NDUFB9, NDUFB10, NDUFB11, NDUFS1, NDUFS2, NDUFS3, NDUFS4, NDUFS5, NDUFS6, NDUFS7, NDUFS8, NDUFC1, 122479923 [NDUFA1], 122495644 [NDUFA1], 122467968 [NDUFA3], 122467851 [NDUFA4], 122472084 [NDUFB1], 122491047 [NDUFB1], 122483290 [NDUFC2]).
* Manganese(2+) inhibits SDHA group (SDHA, SDHB, SDHC, SDHD).
* RTN3/RTN4 inhibits BACE1/BACE2.
* Hg inhibits MME.
* The complex of APOE + LPL activates LRP1.
* Amyloid beta protein 40/Amyloid beta protein 42 activates PPID.
* Amyloid beta protein 40/Amyloid beta protein 42 inhibits COX3 group (COX3, COX1, COX2, COX7A2L, 122487780 [COX5B], 122496756 [COX5B], 122477673 [COX6B], 122495656 [COX6C], 122489702 [COX7A], 122495057 [COX7A], 122490753 [COX7C], 122483938 [COX8]) and HSD17B10.
* PPID activates VDAC1 group (VDAC1, VDAC2, VDAC3, SLC25A4, SLC25A31, SLC25A5, SLC25A6, PPIF, 122490092 [VDAC3], 122471622 [SLC25A4S]).
* 122473077 [CYC] group (122473077 [CYC], 122479500 [CYC], 122488013 [CYC], 122491714 [CYC]) activates CASP9.
* CASP9 activates CASP3.
* APAF1 activates CASP9.
* Amyloid beta protein 40/Amyloid beta protein 42 activates FAS/TNFRSF1A, CHRM1 group (CHRM1, CHRM3, CHRM5, GRM5), AGER, GRIN1 group (GRIN1, GRIN2A, GRIN2B, GRIN2C, GRIN2D), CACNA1C group (CACNA1C, CACNA1D, CACNA1F, CACNA1S) and CHRNA7.
* Amyloid beta protein 40/Amyloid beta protein 42 indirectly activates DKK4/DKK2/DKK1.
* CHRM1 group activates 122474691 [GNAQ].
* 122474691 [GNAQ] activates PLCB2 group (PLCB2, PLCB3, PLCB1, PLCB4).
* PLCB2 group activates D-myo-Inositol 1,4,5-trisphosphate.
* D-myo-Inositol 1,4,5-trisphosphate activates ITPR1/ITPR2/ITPR3.
* FAS/TNFRSF1A activates FADD.
* FADD activates CASP8.
* CASP8 activates BID and CASP3.
* DKK4/DKK2/DKK1 inhibits WNT1 group (WNT1, WNT2B, WNT2, WNT3A, WNT3, WNT4, WNT5B, WNT5A, WNT6, WNT7B, WNT7A, WNT8A, WNT8B, WNT9B, WNT9A, WNT10B, WNT10A, WNT11, WNT16).
* WNT1 group activates the complex of LRP6/LRP5 + FZD7 group (FZD7, FZD1, FZD2, FZD3, FZD4, FZD8, FZD5, FZD6, FZD10, FZD9).
* The complex of LRP6/LRP5 + FZD7 group activates DVL1/DVL2/DVL3.
* DVL1/DVL2/DVL3 inhibits GSK3B.
* GSK3B activates MAPT by phosphorylation.
* GSK3B inhibits CTNNB1 by phosphorylation.
* MAPT inhibits 122481804 [TUBA] and TUBB1 group (TUBB1, TUBB6, TUBB4B, TUBB4A, TUBB2B, TUBB, 122489290 [TUBB], 122494330 [TUBB]).
* AGER activates NOX1/CYBB/NOX4 and HRAS/KRAS/NRAS.
* HRAS/KRAS/NRAS activates ARAF/BRAF/RAF1.
* ARAF/BRAF/RAF1 activates MAP2K1/MAP2K2 by phosphorylation.
* MAP2K1/MAP2K2 activates MAPK1/MAPK3 by phosphorylation.
* NOX1/CYBB/NOX4 activates Superoxide.
* Superoxide activates RELA/NFKB1.
* RELA/NFKB1 induces expression of NOS2, PTGS2, TNF, IL6, IL1A/IL1B and CSF1.
* Calcium cation activates PPP3CC group (PPP3CC, PPP3CA, PPP3CB, PPP3R2, PPP3R1), NOS1, CAPN1/CAPN2 and CALML4 group (CALML4, CALM1, CALML6, CALM3, CALM2, 122472197 [CALM], 122472667 [CALM]).
* Calcium cation indirectly activates MAPK1/MAPK3.
* MAPK1/MAPK3 activates CASP3.
* CALML4 group activates PPP3CC group.
* PPP3CC group activates BAD by dephosphorylation.
* PPP3CC group activates GSK3B.
* GSK3B activates ARAF/BRAF/RAF1 and MAP2K1/MAP2K2 by phosphorylation.
* NOS1 activates Nitric oxide.
* CAPN1/CAPN2 activates CDK5R1.
* PSEN1/PSEN2 activates RYR3 and ITPR1/ITPR2/ITPR3.
* PSEN1/PSEN2 inhibits EIF2AK3 and ERN1.
* PSEN1/PSEN2 indirectly inhibits ATF6.
* EIF2AK3 activates EIF2S1.
* EIF2S1 activates ATF4.
* ATF4 induces expression of DDIT3.
* ERN1 activates XBP1.
* ERN1 binds TRAF2.
* TRAF2 activates MAP3K5.
* MAP3K5 activates MAP2K7 by phosphorylation.
* MAP2K7 activates MAPK10/MAPK9/MAPK8 by phosphorylation.
* ATF6 induces expression of XBP1 and DDIT3.
* Amyloid beta protein 40/Amyloid beta protein 42 inhibits the complex of PSMA6 group (PSMA6, PSMA2, PSMA4, PSMA7, PSMA8, PSMA5, PSMA1, PSMA3, PSMB6, PSMB7, PSMB3, PSMB2, PSMB5, PSMB1, PSMB4, 122473390 [PSMA6], 122475375 [PSMA7]) + PSMC2 group (PSMC2, PSMC1, PSMC4, PSMC6, PSMC3, PSMC5, PSMD2, PSMD1, PSMD3, PSMD9, PSMD12, PSMD11, PSMD6, PSMD7, PSMD13, PSMD4, PSMD14, PSMD8, ADRM1, 122490486 [SHFM1]).
* 122482900 [CASP12] activates CASP3.
* Zinc cation activates GSK3B.
* Amyloid beta protein 40/Amyloid beta protein 42 activates MAP3K5.
* Fe2+ activates CDK5.
* CDK5 activates GSK3B.
* CDK5 activates MAPT by phosphorylation.
* CDK5R1 activates MAPT by phosphorylation.
* CASP3 activates MAPT.
* CASP7 activates MAPT.
* PSEN1 activates GSK3B.
* GSK3B inhibits KIF5B group (KIF5B, KIF5A, KIF5C, KLC1, KLC2, KLC4, KLC3) by phosphorylation.
* [Protein]-N(epsilon)-(carboxymethyl)lysine/[Protein]-N(epsilon)-(carboxyethyl)lysine/[Protein]-pyrraline activates AGER.
* AMBRA1 activates BECN2/BECN1 by phosphorylation.
* TNF activates TNFRSF1A.
* INS activates INSR.
* INSR activates IRS1 group (IRS1, IRS2, IRS4, 122471292 [IRS3]) by phosphorylation.
* IRS1 group activates PIK3CD group (PIK3CD, PIK3CA, PIK3CB, PIK3R3, PIK3R2, PIK3R1).
* PIK3CD group activates Phosphatidylinositol-3,4,5-trisphosphate.
* Phosphatidylinositol-3,4,5-trisphosphate activates AKT1/AKT3/AKT2.
* EIF2AK2 inhibits IRS1 group by phosphorylation.
* MAPK10/MAPK9/MAPK8 inhibits IRS1 group by phosphorylation.
* CHUK/IKBKB/IKBKG inhibits IRS1 group by phosphorylation.
* MTOR inhibits the complex of ULK1/ULK2 + ATG13 + RB1CC1 + ATG101 by phosphorylation.
* The complex of BECN2/BECN1 + PIK3R4 + PIK3C3 + ATG14 + NRBF2 activates 1-Phosphatidyl-1D-myo-inositol 3-phosphate.
* 1-Phosphatidyl-1D-myo-inositol 3-phosphate activates WIPI2/WIPI1.
* ATG2B/ATG2A binds WIPI2/WIPI1.

[Genes]
* 122467967: LOW QUALITY PROTEIN: glyceraldehyde-3-phosphate dehydrogenase-like [K00134; EC 1.2.1.12]
* GAPDH (122472510): glyceraldehyde-3-phosphate dehydrogenase [K00134; EC 1.2.1.12]
* 122475660: glyceraldehyde-3-phosphate dehydrogenase-like [K00134; EC 1.2.1.12]
* 122479554: LOW QUALITY PROTEIN: glyceraldehyde-3-phosphate dehydrogenase-like [K00134; EC 1.2.1.12]
* 122492609: LOW QUALITY PROTEIN: glyceraldehyde-3-phosphate dehydrogenase-like [K00134; EC 1.2.1.12]
* 122493254: LOW QUALITY PROTEIN: glyceraldehyde-3-phosphate dehydrogenase-like [K00134; EC 1.2.1.12]
* 122496005: glyceraldehyde-3-phosphate dehydrogenase-like [K00134; EC 1.2.1.12]
* WNT2B (122480945): protein Wnt-2b [K00182]
* WNT2 (122488137): protein Wnt-2 [K00182]
* SDHA (122495941): succinate dehydrogenase [ubiquinone] flavoprotein subunit, mitochondrial isoform X1 [K00234; EC 1.3.5.1]
* SDHB (122479993): succinate dehydrogenase [ubiquinone] iron-sulfur subunit, mitochondrial [K00235; EC 1.3.5.1]
* SDHC (122476291): succinate dehydrogenase (ubiquinone) cytochrome b560 subunit [K00236]
* SDHD (122482956): succinate dehydrogenase (ubiquinone) membrane anchor subunit [K00237]
* WNT3A (122485662): protein Wnt-3a isoform X1 [K00312]
* WNT3 (122485726): proto-oncogene Wnt-3 isoform X1 [K00312]
* WNT4 (122480068): protein Wnt-4 isoform X1 [K00408]
* 122494168: cytochrome b-c1 complex subunit Rieske, mitochondrial [K00411; EC 7.1.1.8]
* CYTB (26129501): ubiquinol-cytochrome c reductase cytochrome b subunit [K00412]
* 122495924: ubiquinol-cytochrome c reductase cytochrome c1 subunit [K00413]
* 122487236: cytochrome b-c1 complex subunit 1, mitochondrial isoform X1 [K00414]
* 122471573: cytochrome b-c1 complex subunit 2, mitochondrial [K00415]
* 122480448: ubiquinol-cytochrome c reductase subunit 6 [K00416]
* 122491771: cytochrome b-c1 complex subunit 7-like [K00417]
* 122495631: cytochrome b-c1 complex subunit 7 [K00417]
* 122487361: ubiquinol-cytochrome c reductase subunit 8 [K00418]
* 122470412: ubiquinol-cytochrome c reductase subunit 9 [K00419]
* WNT5B (122473283): protein Wnt-5b [K00444]
* WNT5A (122487341): protein Wnt-5a isoform X1 [K00444]
* WNT6 (122481782): protein Wnt-6 [K00445]
* WNT7B (122472908): protein Wnt-7b isoform X1 [K00572]
* WNT7A (122487553): protein Wnt-7a [K00572]
* WNT8A (122473140): LOW QUALITY PROTEIN: protein Wnt-8a [K00714]
* WNT8B (122492627): protein Wnt-8b [K00714]
* PIK3C3 (122470722): phosphatidylinositol 3-kinase catalytic subunit type 3 [K00914; EC 2.7.1.137]
* PIK3CD (122482064): phosphatidylinositol 4,5-bisphosphate 3-kinase catalytic subunit delta isoform isoform X1 [K00922; EC 2.7.1.153]
* PIK3CA (122491710): phosphatidylinositol 4,5-bisphosphate 3-kinase catalytic subunit alpha isoform [K00922; EC 2.7.1.153]
* PIK3CB (122491934): LOW QUALITY PROTEIN: phosphatidylinositol 4,5-bisphosphate 3-kinase catalytic subunit beta isoform [K00922; EC 2.7.1.153]
* LPL (122472697): lipoprotein lipase isoform X1 [K01059; EC 3.1.1.34]
* WNT9B (122484683): protein Wnt-9b [K01064]
* WNT9A (122485671): protein Wnt-9a [K01064]
* WNT10B (122472343): protein Wnt-10b [K01357]
* WNT10A (122481783): protein Wnt-10a [K01357]
* CAPN1 (122484002): calpain-1 catalytic subunit [K01367; EC 3.4.22.52]
* WNT11 (122483317): protein Wnt-11 [K01384]
* MME (122491827): neprilysin [K01389; EC 3.4.24.11]
* IDE (122493029): insulin-degrading enzyme isoform X1 [K01408; EC 3.4.24.56]
* WNT16 (122488147): protein Wnt-16 [K01558]
* APAF1 (122472567): apoptotic protease-activating factor 1 isoform X1 [K02084]
* APC2 (122488602): adenomatous polyposis coli protein 2 isoform X1 [K02085]
* APC (122491978): adenomatous polyposis coli protein isoform X1 [K02085]
* CDK5 (122488531): cyclin-dependent-like kinase 5 [K02090; EC 2.7.11.22]
* CTNNB1 (122492117): catenin beta-1 [K02105]
* ATP8 (26129495): F-type H+-transporting ATPase subunit 8 [K02125]
* ATP6 (26129471): F-type H+-transporting ATPase subunit a [K02126]
* ATP5PB (122480928): F-type H+-transporting ATPase subunit b [K02127]
* ATP5MC2 (122473490): ATP synthase F(0) complex subunit C2, mitochondrial isoform X1 [K02128]
* 122480272: ATP synthase F(0) complex subunit C1, mitochondrial-like [K02128]
* ATP5MC1 (122485409): ATP synthase F(0) complex subunit C1, mitochondrial [K02128]
* ATP5PF (122491275): F-type H+-transporting ATPase subunit 6 [K02131]
* ATP5F1A (122470735): F-type H+-transporting ATPase subunit alpha [K02132]
* ATP5F1B (122473781): ATP synthase subunit beta, mitochondrial [K02133; EC 7.1.2.2]
* ATP5F1D (122488591): F-type H+-transporting ATPase subunit delta [K02134]
* ATP5F1E (122467214): F-type H+-transporting ATPase subunit epsilon [K02135]
* ATP5PO (122491210): F-type H+-transporting ATPase subunit O [K02137]
* ATP5PD (122485881): F-type H+-transporting ATPase subunit d [K02138]
* AXIN1 (122471934): axin-1 isoform X1 [K02157]
* BAD (122483950): bcl2-associated agonist of cell death [K02158]
* DKK4 (122472988): dickkopf 1/2/4 [K02165]
* DKK2 (122477739): dickkopf 1/2/4 [K02165]
* DKK1 (122492655): dickkopf 1/2/4 [K02165]
* CALML4 (122467625): LOW QUALITY PROTEIN: calmodulin-like protein 4 [K02183]
* CALM1 (122469437): calmodulin-1 [K02183]
* 122472197: calmodulin-like protein 3 [K02183]
* 122472667: calmodulin-like [K02183]
* CALML6 (122479809): calmodulin-like protein 6 [K02183]
* CALM3 (122494943): calmodulin-3 isoform X1 [K02183]
* CALM2 (122496816): calmodulin-2 [K02183]
* CASP3 (122470647): caspase-3 isoform X1 [K02187; EC 3.4.22.56]
* FZD2 (122485689): frizzled-2 [K02235]
* COX1 (26129492): cytochrome c oxidase subunit I [K02256; EC 7.1.1.9]
* COX2 (26129494): cytochrome c oxidase subunit 2 [K02261]
* COX3 (26129472): cytochrome c oxidase subunit 3 [K02262]
* 122487780: cytochrome c oxidase subunit 5B, mitochondrial-like [K02265]
* 122496756: cytochrome c oxidase subunit 5B, mitochondrial [K02265]
* 122477673: cytochrome c oxidase subunit 6B1-like [K02267]
* 122495656: cytochrome c oxidase subunit 6c [K02268]
* 122489702: cytochrome c oxidase subunit 7A2, mitochondrial [K02270]
* 122495057: cytochrome c oxidase subunit 7A1, mitochondrial isoform X1 [K02270]
* COX7A2L (122497227): cytochrome c oxidase subunit 7A-related protein, mitochondrial [K02270]
* 122490753: cytochrome c oxidase subunit 7c [K02272]
* 122483938: cytochrome c oxidase subunit 8 [K02273]
* FZD3 (122474036): frizzled-3 [K02329]
* DVL1 (122479781): LOW QUALITY PROTEIN: segment polarity protein dishevelled homolog DVL-1 [K02353]
* DVL2 (122484851): segment polarity protein dishevelled homolog DVL-2 isoform X1 [K02353]
* DVL3 (122491668): segment polarity protein dishevelled homolog DVL-3 isoform X1 [K02353]
* FZD4 (122483240): frizzled-4 isoform X1 [K02354]
* FADD (122484102): FAS-associated death domain protein [K02373]
* FZD8 (122472158): frizzled-8 [K02375]
* FZD5 (122481701): frizzled-5 [K02375]
* FZD6 (122495693): frizzled-6 [K02376]
* FZD7 (122481650): frizzled-7 [K02432]
* FZD1 (122487862): frizzled-1 [K02432]
* NFKB1 (122478010): nuclear factor NF-kappa-B p105 subunit isoform X1 [K02580]
* PIK3R3 (122480440): phosphatidylinositol 3-kinase regulatory subunit gamma [K02649]
* PIK3R2 (122487093): phosphatidylinositol 3-kinase regulatory subunit beta [K02649]
* PIK3R1 (122489641): phosphatidylinositol 3-kinase regulatory subunit alpha isoform X1 [K02649]
* PSMA1 (122483587): proteasome subunit alpha type-1 isoform X1 [K02725; EC 3.4.25.1]
* PSMA2 (122487698): proteasome subunit alpha type-2 [K02726; EC 3.4.25.1]
* PSMA3 (122469150): proteasome subunit alpha type-3 [K02727; EC 3.4.25.1]
* PSMA4 (122468151): proteasome subunit alpha type-4 [K02728; EC 3.4.25.1]
* PSMA5 (122480889): proteasome subunit alpha type-5 [K02729; EC 3.4.25.1]
* PSMA6 (122469007): proteasome subunit alpha type-6 isoform X1 [K02730; EC 3.4.25.1]
* 122473390: LOW QUALITY PROTEIN: proteasome subunit alpha type-6-like [K02730; EC 3.4.25.1]
* PSMA7 (122467196): proteasome subunit alpha type-7 [K02731; EC 3.4.25.1]
* PSMA8 (122470657): proteasome subunit alpha-type 8 [K02731; EC 3.4.25.1]
* 122475375: proteasome subunit alpha type-7-like [K02731; EC 3.4.25.1]
* PSMB1 (122490208): proteasome subunit beta type-1 isoform X1 [K02732; EC 3.4.25.1]
* PSMB2 (122480268): proteasome subunit beta type-2 isoform X1 [K02734; EC 3.4.25.1]
* PSMB3 (122485457): proteasome subunit beta type-3 [K02735; EC 3.4.25.1]
* PSMB4 (122481167): proteasome subunit beta type-4 [K02736; EC 3.4.25.1]
* PSMB5 (122468882): proteasome subunit beta type-5 [K02737; EC 3.4.25.1]
* PSMB6 (122484828): proteasome subunit beta type-6 [K02738; EC 3.4.25.1]
* PSMB7 (122475165): proteasome subunit beta type-7 isoform X1 [K02739; EC 3.4.25.1]
* HRAS (122484176): GTPase HRas isoform X1 [K02833]
* FZD10 (122470117): frizzled-10 [K02842]
* FZD9 (122471360): frizzled-9 [K02842]
* PSMD2 (122491663): 26S proteasome regulatory subunit N1 [K03028]
* PSMD4 (122481153): 26S proteasome regulatory subunit N10 [K03029]
* PSMD14 (122481379): 26S proteasome non-ATPase regulatory subunit 14 [K03030]
* PSMD8 (122494104): 26S proteasome regulatory subunit N12 [K03031]
* PSMD1 (122481892): 26S proteasome regulatory subunit N2 [K03032]
* PSMD3 (122485490): 26S proteasome regulatory subunit N3 [K03033]
* PSMD12 (122485794): 26S proteasome regulatory subunit N5 [K03035]
* PSMD11 (122485212): 26S proteasome regulatory subunit N6 [K03036]
* PSMD6 (122487397): 26S proteasome regulatory subunit N7 [K03037]
* PSMD7 (122494405): 26S proteasome regulatory subunit N8 [K03038]
* PSMD13 (122484195): 26S proteasome regulatory subunit N9 [K03039]
* PSMC2 (122487783): 26S proteasome regulatory subunit T1 [K03061]
* PSMC1 (122469436): 26S proteasome regulatory subunit 4 [K03062]
* PSMC4 (122494047): 26S proteasome regulatory subunit T3 [K03063]
* PSMC6 (122469097): 26S proteasome regulatory subunit T4 [K03064]
* PSMC3 (122484444): 26S proteasome regulatory subunit T5 [K03065]
* PSMC5 (122485770): 26S proteasome regulatory subunit T6 [K03066]
* LRP6 (122472429): low-density lipoprotein receptor-related protein 6 [K03068]
* LRP5 (122484082): low-density lipoprotein receptor-related protein 5 [K03068]
* FRAT1 (122493080): proto-oncogene FRAT1 [K03069]
* GSK3B (122491479): glycogen synthase kinase-3 beta isoform X1 [K03083; EC 2.7.11.26]
* FRAT2 (122493081): GSK-3-binding protein FRAT2 [K03096]
* CSNK2A2 (122494271): casein kinase II subunit alpha' isoform X1 [K03097; EC 2.7.11.1]
* CSNK2A1 (122496437): casein kinase II subunit alpha [K03097; EC 2.7.11.1]
* CSNK2B (122478232): casein kinase II subunit beta [K03115]
* TNF (122478253): tumor necrosis factor [K03156]
* TNFRSF1A (122473857): tumor necrosis factor receptor superfamily member 1A [K03158]
* TRAF2 (122474992): TNF receptor-associated factor 2 isoform X1 [K03173; EC 2.3.2.27]
* WNT1 (122472345): proto-oncogene Wnt-1 [K03209]
* EIF2S1 (122469240): translation initiation factor 2 subunit 1 [K03237]
* CAPN2 (122475955): calpain-2 catalytic subunit [K03853; EC 3.4.22.53]
* ND1 (26129484): NADH dehydrogenase subunit 1 [K03878; EC 7.1.1.2]
* ND2 (26129487): NADH dehydrogenase subunit 2 [K03879; EC 7.1.1.2]
* ND3 (26129496): NADH dehydrogenase subunit 3 [K03880; EC 7.1.1.2]
* ND4 (26129475): NADH dehydrogenase subunit 4 [K03881; EC 7.1.1.2]
* ND4L (26129497): NADH dehydrogenase subunit 4L [K03882; EC 7.1.1.2]
* ND5 (26129500): NADH dehydrogenase subunit 5 [K03883; EC 7.1.1.2]
* ND6 (26129477): NADH dehydrogenase subunit 6 [K03884; EC 7.1.1.2]
* NDUFS1 (122481685): NADH-ubiquinone oxidoreductase 75 kDa subunit, mitochondrial [K03934; EC 7.1.1.2]
* NDUFS2 (122476198): NADH dehydrogenase [ubiquinone] iron-sulfur protein 2, mitochondrial [K03935; EC 7.1.1.2]
* NDUFS3 (122484451): NADH dehydrogenase [ubiquinone] iron-sulfur protein 3, mitochondrial [K03936; EC 7.1.1.2]
* NDUFS4 (122493901): NADH dehydrogenase (ubiquinone) Fe-S protein 4 [K03937]
* NDUFS5 (122480323): NADH dehydrogenase (ubiquinone) Fe-S protein 5 [K03938]
* NDUFS6 (122495701): NADH dehydrogenase (ubiquinone) Fe-S protein 6 [K03939]
* NDUFS7 (122488599): NADH dehydrogenase [ubiquinone] iron-sulfur protein 7, mitochondrial [K03940; EC 7.1.1.2]
* NDUFS8 (122484078): NADH dehydrogenase [ubiquinone] iron-sulfur protein 8, mitochondrial isoform X1 [K03941; EC 7.1.1.2]
* NDUFV1 (122484069): NADH dehydrogenase [ubiquinone] flavoprotein 1, mitochondrial [K03942; EC 7.1.1.2]
* NDUFV2 (122470566): NADH dehydrogenase [ubiquinone] flavoprotein 2, mitochondrial [K03943; EC 7.1.1.2]
* NDUFV3 (122491130): NADH dehydrogenase (ubiquinone) flavoprotein 3 [K03944]
* NDUFA1 (122476829): NADH dehydrogenase [ubiquinone] 1 alpha subcomplex subunit 1 [K03945]
* 122479923: NADH dehydrogenase [ubiquinone] 1 alpha subcomplex subunit 1-like [K03945]
* 122495644: NADH dehydrogenase [ubiquinone] 1 alpha subcomplex subunit 1-like [K03945]
* NDUFA2 (122488156): NADH dehydrogenase (ubiquinone) 1 alpha subcomplex subunit 2 [K03946]
* 122467968: NADH dehydrogenase (ubiquinone) 1 alpha subcomplex subunit 3 [K03947]
* NDUFA3 (122494742): NADH dehydrogenase (ubiquinone) 1 alpha subcomplex subunit 3 [K03947]
* 122467851: NADH dehydrogenase (ubiquinone) 1 alpha subcomplex subunit 4 [K03948]
* COXFA4L2 (122473805): NADH dehydrogenase (ubiquinone) 1 alpha subcomplex subunit 4 [K03948]
* COXFA4 (122487930): NADH dehydrogenase (ubiquinone) 1 alpha subcomplex subunit 4 [K03948]
* NDUFA5 (122488162): NADH dehydrogenase (ubiquinone) 1 alpha subcomplex subunit 5 [K03949]
* NDUFA6 (122472845): NADH dehydrogenase (ubiquinone) 1 alpha subcomplex subunit 6 [K03950]
* NDUFA7 (122486819): NADH dehydrogenase (ubiquinone) 1 alpha subcomplex subunit 7 [K03951]
* NDUFA8 (122475473): NADH dehydrogenase (ubiquinone) 1 alpha subcomplex subunit 8 [K03952]
* NDUFA9 (122473527): NADH dehydrogenase (ubiquinone) 1 alpha subcomplex subunit 9 [K03953]
* NDUFA10 (122481983): NADH dehydrogenase (ubiquinone) 1 alpha subcomplex subunit 10 [K03954]
* NDUFAB1 (122471554): NADH dehydrogenase (ubiquinone) 1 alpha/beta subcomplex 1, acyl-carrier protein [K03955]
* NDUFA11 (122486769): NADH dehydrogenase (ubiquinone) 1 alpha subcomplex subunit 11 [K03956]
* 122472084: NADH dehydrogenase [ubiquinone] 1 beta subcomplex subunit 1-like [K03957]
* 122491047: NADH dehydrogenase [ubiquinone] 1 beta subcomplex subunit 1-like [K03957]
* NDUFB2 (122488404): NADH dehydrogenase (ubiquinone) 1 beta subcomplex subunit 2 [K03958]
* NDUFB3 (122481638): NADH dehydrogenase (ubiquinone) 1 beta subcomplex subunit 3 [K03959]
* NDUFB4 (122491484): NADH dehydrogenase (ubiquinone) 1 beta subcomplex subunit 4 [K03960]
* NDUFB5 (122491704): NADH dehydrogenase (ubiquinone) 1 beta subcomplex subunit 5 [K03961]
* NDUFB6 (122475205): NADH dehydrogenase (ubiquinone) 1 beta subcomplex subunit 6 [K03962]
* NDUFB7 (122486997): NADH dehydrogenase (ubiquinone) 1 beta subcomplex subunit 7 [K03963]
* NDUFB8 (122493142): NADH dehydrogenase (ubiquinone) 1 beta subcomplex subunit 8 [K03964]
* NDUFB9 (122495799): NADH dehydrogenase (ubiquinone) 1 beta subcomplex subunit 9 [K03965]
* NDUFB10 (122471838): NADH dehydrogenase (ubiquinone) 1 beta subcomplex subunit 10 [K03966]
* NDUFC1 (122497191): NADH dehydrogenase (ubiquinone) 1 subunit C1 [K03967]
* 122483290: NADH dehydrogenase (ubiquinone) 1 subunit C2 [K03968]
* CHRM1 (122483918): muscarinic acetylcholine receptor M1 [K04129]
* CHRM3 (122492687): muscarinic acetylcholine receptor M3 [K04131]
* CHRM5 (122468832): muscarinic acetylcholine receptor M5 [K04133]
* PPP3CC (122472418): serine/threonine-protein phosphatase 2B catalytic subunit gamma isoform isoform X1 [K04348; EC 3.1.3.16]
* PPP3CA (122478050): serine/threonine-protein phosphatase 2B catalytic subunit alpha isoform isoform X1 [K04348; EC 3.1.3.16]
* PPP3CB (122493457): serine/threonine-protein phosphatase 2B catalytic subunit beta isoform isoform X1 [K04348; EC 3.1.3.16]
* BRAF (122488405): serine/threonine-protein kinase B-raf isoform X1 [K04365; EC 2.7.11.1]
* RAF1 (122487521): LOW QUALITY PROTEIN: RAF proto-oncogene serine/threonine-protein kinase [K04366; EC 2.7.11.1]
* MAP2K1 (122468485): dual specificity mitogen-activated protein kinase kinase 1 isoform X1 [K04368; EC 2.7.12.2]
* MAP2K2 (122486708): dual specificity mitogen-activated protein kinase kinase 2 isoform X1 [K04369; EC 2.7.12.2]
* MAPK1 (122470517): mitogen-activated protein kinase 1 [K04371; EC 2.7.11.24]
* MAPK3 (122471493): mitogen-activated protein kinase 3 isoform X1 [K04371; EC 2.7.11.24]
* ATF4 (122472782): cyclic AMP-dependent transcription factor ATF-4 [K04374]
* MAPT (122485735): microtubule-associated protein tau isoform X1 [K04380]
* IL1A (122497170): interleukin-1 alpha [K04383]
* AXIN2 (122485808): axin-2 [K04385]
* FAS (122492668): tumor necrosis factor receptor superfamily member 6 isoform X1 [K04390]
* CASP7 (122493262): caspase-7 [K04397; EC 3.4.22.60]
* CASP8 (122481641): caspase-8 [K04398; EC 3.4.22.61]
* CASP9 (122479964): caspase-9 isoform X1 [K04399; EC 3.4.22.62]
* MAP3K5 (122490389): mitogen-activated protein kinase kinase kinase 5 isoform X1 [K04426; EC 2.7.11.25]
* MAP2K7 (122488616): dual specificity mitogen-activated protein kinase kinase 7 isoform X1 [K04431; EC 2.7.12.2]
* MAPK10 (122478691): mitogen-activated protein kinase 10 isoform X1 [K04440; EC 2.7.11.24]
* MAPK9 (122485896): mitogen-activated protein kinase 9 isoform X1 [K04440; EC 2.7.11.24]
* MAPK8 (122492960): mitogen-activated protein kinase 8 isoform X1 [K04440; EC 2.7.11.24]
* DDIT3 (122473818): DNA damage-inducible transcript 3 protein [K04452]
* AKT1 (122469592): RAC-alpha serine/threonine-protein kinase isoform X1 [K04456; EC 2.7.11.1]
* AKT3 (122476061): RAC-gamma serine/threonine-protein kinase isoform X1 [K04456; EC 2.7.11.1]
* AKT2 (122494042): RAC-beta serine/threonine-protein kinase isoform X1 [K04456; EC 2.7.11.1]
* CHUK (122493134): inhibitor of nuclear factor kappa-B kinase subunit alpha isoform X1 [K04467; EC 2.7.11.10]
* PSEN1 (122469289): presenilin-1 isoform X1 [K04505; EC 3.4.23.-]
* IL1B (122497169): interleukin-1 beta [K04519]
* APP (122491270): amyloid-beta precursor protein isoform X1 [K04520]
* BACE1 (122483004): beta-secretase 1 [K04521; EC 3.4.23.46]
* PSEN2 (122476485): presenilin-2 isoform X1 [K04522; EC 3.4.23.-]
* APOE (122493909): apolipoprotein E [K04524]
* INS (122484127): insulin [K04526]
* INSR (122488640): LOW QUALITY PROTEIN: insulin receptor [K04527; EC 2.7.10.1]
* SNCA (122478657): alpha-synuclein [K04528]
* APBB1 (122483492): amyloid-beta A4 precursor protein-binding family B member 1 isoform X1 [K04529]
* NAE1 (122494347): NEDD8-activating enzyme E1 regulatory subunit [K04532]
* LRP1 (122473801): prolow-density lipoprotein receptor-related protein 1 isoform X1 [K04550]
* GRM5 (122483229): metabotropic glutamate receptor 5 [K04604]
* 122474691: guanine nucleotide-binding protein G(q) subunit alpha isoform X1 [K04634]
* BID (122473088): BH3-interacting domain death agonist [K04726]
* RELA (122484468): transcription factor p65 [K04735]
* 122482900: caspase-12-like isoform X1 [K04741; EC 3.4.22.-]
* CHRNA7 (122468339): nicotinic acetylcholine receptor alpha-7 [K04809]
* CACNA1C (122473119): voltage-dependent L-type calcium channel subunit alpha-1C isoform X1 [K04850]
* CACNA1D (122487331): voltage-dependent L-type calcium channel subunit alpha-1D isoform X1 [K04851]
* CACNA1F (122477612): voltage-dependent L-type calcium channel subunit alpha-1F isoform X1 [K04853]
* CACNA1S (122476562): voltage-dependent L-type calcium channel subunit alpha-1S isoform X1 [K04857]
* ITPR1 (122487457): inositol 1,4,5-trisphosphate receptor type 1 isoform X1 [K04958]
* ITPR2 (122472170): inositol 1,4,5-triphosphate receptor type 2 [K04959]
* ITPR3 (122489417): inositol 1,4,5-trisphosphate receptor type 3 isoform X1 [K04960]
* RYR3 (122468034): ryanodine receptor 3 [K04963]
* GRIN1 (122475281): glutamate receptor ionotropic, NMDA 1 [K05208]
* GRIN2A (122471679): glutamate receptor ionotropic, NMDA 2A [K05209]
* GRIN2B (122473259): glutamate receptor ionotropic, NMDA 2B [K05210]
* GRIN2C (122485871): glutamate receptor ionotropic, NMDA 2C [K05211]
* GRIN2D (122494884): glutamate receptor ionotropic, NMDA 2D [K05212]
* IL6 (122487989): interleukin-6 [K05405]
* CSF1 (122480903): macrophage colony-stimulating factor 1 isoform X1 [K05453]
* ATP2A2 (122470205): sarcoplasmic/endoplasmic reticulum calcium ATPase 2 [K05853; EC 7.2.2.10]
* ATP2A1 (122471510): sarcoplasmic/endoplasmic reticulum calcium ATPase 1 isoform X1 [K05853; EC 7.2.2.10]
* ATP2A3 (122485073): sarcoplasmic/endoplasmic reticulum calcium ATPase 3 isoform X1 [K05853; EC 7.2.2.10]
* PLCB2 (122468783): 1-phosphatidylinositol 4,5-bisphosphate phosphodiesterase beta-2 isoform X1 [K05858; EC 3.1.4.11]
* PLCB3 (122483945): 1-phosphatidylinositol 4,5-bisphosphate phosphodiesterase beta-3 isoform X1 [K05858; EC 3.1.4.11]
* PLCB1 (122496559): 1-phosphatidylinositol 4,5-bisphosphate phosphodiesterase beta-1 isoform X1 [K05858; EC 3.1.4.11]
* PLCB4 (122496563): 1-phosphatidylinositol 4,5-bisphosphate phosphodiesterase beta-4 isoform X1 [K05858; EC 3.1.4.11]
* VDAC1 (122487389): voltage-dependent anion channel protein 1 [K05862]
* SLC25A4 (122470714): solute carrier family 25 (mitochondrial adenine nucleotide translocator), member 4/5/6/31 [K05863]
* 122471622: solute carrier family 25 (mitochondrial adenine nucleotide translocator), member 4/5/6/31 [K05863]
* SLC25A31 (122476309): solute carrier family 25 (mitochondrial adenine nucleotide translocator), member 4/5/6/31 [K05863]
* SLC25A5 (122476880): solute carrier family 25 (mitochondrial adenine nucleotide translocator), member 4/5/6/31 [K05863]
* SLC25A6 (122477817): solute carrier family 25 (mitochondrial adenine nucleotide translocator), member 4/5/6/31 [K05863]
* PPID (122475012): peptidyl-prolyl cis-trans isomerase D [K05864; EC 5.2.1.8]
* ADAM17 (122497481): disintegrin and metalloproteinase domain-containing protein 17 isoform X1 [K06059; EC 3.4.24.86]
* PSENEN (122495049): presenilin enhancer 2 [K06170]
* NCSTN (122475593): nicastrin [K06171]
* APH1B (122468547): gamma-secretase subunit APH-1 [K06172]
* APH1A (122481114): gamma-secretase subunit APH-1 [K06172]
* PPP3R2 (122475009): calcineurin subunit B type 2 [K06268]
* PPP3R1 (122496932): calcineurin subunit B type 1 isoform X1 [K06268]
* ADRM1 (122467191): 26S proteasome regulatory subunit N13 [K06691]
* PSMD9 (122470184): 26S proteasome regulatory subunit N4 [K06693]
* ADAM10 (122468583): disintegrin and metalloproteinase domain-containing protein 10 isoform X1 [K06704; EC 3.4.24.81]
* IRS2 (122484873): insulin receptor substrate 2 [K07187]
* MTOR (122479919): serine/threonine-protein kinase mTOR isoform X1 [K07203; EC 2.7.11.1]
* IKBKB (122472994): inhibitor of nuclear factor kappa-B kinase subunit beta isoform X1 [K07209; EC 2.7.11.10]
* IKBKG (122477442): NF-kappa-B essential modulator isoform X1 [K07210]
* 122481804: tubulin alpha-1B chain-like [K07374]
* TUBB1 (122467213): tubulin beta [K07375]
* TUBB6 (122470538): tubulin beta [K07375]
* TUBB4B (122475297): tubulin beta [K07375]
* TUBB4A (122486790): tubulin beta [K07375]
* TUBB2B (122489288): tubulin beta [K07375]
* 122489290: tubulin beta [K07375]
* TUBB (122489326): tubulin beta [K07375]
* 122494330: tubulin beta [K07375]
* BACE2 (122491153): beta-secretase 2 isoform X1 [K07747; EC 3.4.23.45]
* KRAS (122473961): GTPase KRas [K07827]
* NRAS (122480981): GTPase NRas [K07828]
* NOX1 (122476765): LOW QUALITY PROTEIN: NADPH oxidase 1 [K08008]
* ULK2 (122485013): serine/threonine-protein kinase ULK2 isoform X1 [K08269; EC 2.7.11.1]
* ATG13 (122484425): autophagy-related protein 13 isoform X1 [K08331]
* PIK3R4 (122492001): phosphoinositide 3-kinase regulatory subunit 4 [K08333; EC 2.7.11.1]
* BECN2 (122476487): beclin-2 [K08334]
* BECN1 (122485623): beclin-1 isoform X1 [K08334]
* HSD17B10 (122477514): 3-hydroxyacyl-CoA dehydrogenase type-2 [K08683; EC 1.1.1.35, 1.1.1.178]
* 122473077: cytochrome c [K08738]
* 122479500: cytochrome c [K08738]
* 122488013: cytochrome c [K08738]
* 122491714: cytochrome c [K08738]
* ARAF (122477714): serine/threonine-protein kinase A-Raf [K08845; EC 2.7.11.1]
* ERN1 (122485778): serine/threonine-protein kinase/endoribonuclease IRE1 [K08852; EC 2.7.11.1, 3.1.26.-]
* EIF2AK3 (122497151): LOW QUALITY PROTEIN: eukaryotic translation initiation factor 2-alpha kinase 3 [K08860; EC 2.7.11.1]
* CSNK1A1 (122493590): casein kinase I isoform X1 [K08957; EC 2.7.11.1]
* 122472751: casein kinase I isoform X1 [K08960; EC 2.7.11.1]
* XBP1 (122470426): LOW QUALITY PROTEIN: X-box-binding protein 1 [K09027]
* ATF6 (122475617): cyclic AMP-dependent transcription factor ATF-6 alpha isoform X1 [K09054]
* PPIF (122492903): peptidyl-prolyl cis-trans isomerase F, mitochondrial isoform X1 [K09565; EC 5.2.1.8]
* KIF5B (122473225): kinesin-1 heavy chain [K10396; EC 5.6.1.3]
* KIF5A (122473819): kinesin heavy chain isoform X1 [K10396; EC 5.6.1.3]
* KIF5C (122481319): kinesin heavy chain [K10396; EC 5.6.1.3]
* KLC1 (122467804): kinesin light chain [K10407]
* KLC2 (122484499): kinesin light chain [K10407]
* KLC4 (122489538): kinesin light chain [K10407]
* KLC3 (122493887): kinesin light chain [K10407]
* 122490486: 26S proteasome complex subunit SEM1-like [K10881]
* NDUFB11 (122476785): NADH dehydrogenase (ubiquinone) 1 beta subcomplex subunit 11 [K11351]
* NDUFA12 (122472513): NADH dehydrogenase (ubiquinone) 1 alpha subcomplex subunit 12 [K11352]
* NDUFA13 (122487148): NADH dehydrogenase (ubiquinone) 1 alpha subcomplex subunit 13 [K11353]
* CDK5R1 (122485213): cyclin-dependent kinase 5 activator 1 [K11716]
* PTGS2 (122475760): prostaglandin G/H synthase 2 [K11987; EC 1.14.99.1]
* NOS1 (122470274): nitric oxide synthase, brain isoform X1 [K13240; EC 1.14.13.39]
* NOS2 (122485185): LOW QUALITY PROTEIN: nitric oxide synthase, inducible [K13241; EC 1.14.13.39]
* SLC39A2 (122467693): solute carrier family 39 (zinc transporter), member 1/2/3 [K14709]
* SLC39A1 (122476157): solute carrier family 39 (zinc transporter), member 1/2/3 [K14709]
* SLC39A3 (122486657): solute carrier family 39 (zinc transporter), member 1/2/3 [K14709]
* SLC39A4 (122495936): solute carrier family 39 (zinc transporter), member 4 [K14710]
* SLC39A5 (122473759): solute carrier family 39 (zinc transporter), member 5 [K14711]
* SLC39A6 (122470710): solute carrier family 39 (zinc transporter), member 6 [K14712]
* SLC39A7 (122489389): solute carrier family 39 (zinc transporter), member 7 [K14713]
* SLC39A8 (122478022): solute carrier family 39 (zinc transporter), member 8 [K14714]
* SLC39A9 (122469251): solute carrier family 39 (zinc transporter), member 9 [K14715]
* SLC39A10 (122481594): solute carrier family 39 (zinc transporter), member 10 [K14716]
* SLC39A11 (122485841): solute carrier family 39 (zinc transporter), member 11 [K14717]
* SLC39A13 (122484443): solute carrier family 39 (zinc transporter), member 13 [K14719]
* SLC39A14 (122472443): solute carrier family 39 (zinc transporter), member 14 [K14720]
* VDAC2 (122493482): voltage-dependent anion channel protein 2 [K15040]
* VDAC3 (122472978): voltage-dependent anion channel protein 3 [K15041]
* 122490092: voltage-dependent anion channel protein 3 [K15041]
* IRS1 (122481851): insulin receptor substrate 1 [K16172]
* EIF2AK2 (122497263): interferon-induced, double-stranded RNA-activated protein kinase [K16195; EC 2.7.11.1]
* 122471292: insulin receptor substrate 3 [K17445]
* IRS4 (122477260): insulin receptor substrate 4 [K17446]
* RB1CC1 (122495407): RB1-inducible coiled-coil protein 1 isoform X1 [K17589]
* ATG14 (122469130): beclin 1-associated autophagy-related key regulator [K17889]
* ATG2B (122469510): LOW QUALITY PROTEIN: autophagy-related protein 2 homolog B [K17906]
* ATG2A (122483980): autophagy-related protein 2 homolog A isoform X1 [K17906]
* WIPI2 (122471240): WD repeat domain phosphoinositide-interacting protein 2 isoform X1 [K17908]
* WIPI1 (122485815): WD repeat domain phosphoinositide-interacting protein 1 isoform X1 [K17908]
* AMBRA1 (122483756): activating molecule in BECN1-regulated autophagy protein 1 isoform X1 [K17985]
* AGER (122478243): receptor for advanced glycosylation end products [K19722]
* ATG101 (122473420): autophagy-related protein 101 [K19730]
* RTN4 (122496849): reticulon-4 isoform X1 [K20720]
* RTN3 (122483928): reticulon-3 isoform X1 [K20723]
* MCU (122492875): calcium uniporter protein, mitochondrial [K20858]
* NRBF2 (122492799): nuclear receptor-binding factor 2 isoform X1 [K21246]
* ULK1 (122470101): serine/threonine-protein kinase ULK1 isoform X1 [K21357; EC 2.7.11.1]
* SLC11A2 (122473395): natural resistance-associated macrophage protein 2 [K21398]
* CYBB (122476847): cytochrome b-245 heavy chain [K21421; EC 1.-.-.-]
* NOX4 (122483227): NADPH oxidase 4 [K21423; EC 1.6.3.-]
